# Cornified envelope formation - Micropterus salmoides (largemouth bass)
KEGG pathway msam04382
Organism: Micropterus salmoides (largemouth bass) (Eukaryotes > Animals > Fishes > other Teleostei)
Genes are placed on KEGG's reference pathway by orthology. The organism may not use every step.
Class: Organismal Systems > Development and regeneration

[Interactions and regulation (reference wiring, genes placed by orthology)]
- Key: -> activation, -| inhibition, => induced expression, =| repressed expression, --- binding, -+- dissociation, ..> indirect effect, -/- lost interaction, ... state change.
- Ultra-long-chain omega-hydroxy fatty acid --- the complex of si:dkey-222f2.1 group (si:dkey-222f2.1, 119886861 [KRT2], 119886877 [KRT2], 119886878 [KRT2], 119886879 [KRT2], 119903668 [KRT2], 119905732 [KRT2], 119905733 [KRT2], 119906247 [KRT2]) + dsg2.1 group (dsg2.1, 119901376 [DSG2], 119902058 [DSG2], si:ch73-74h11.1)

[Genes]
- sptlc2b (119908600): serine palmitoyltransferase 2b [K00654; EC 2.3.1.50]
- 119910198: serine palmitoyltransferase 2-like [K00654; EC 2.3.1.50]
- sptlc1 (119914651): serine palmitoyltransferase 1 [K00654; EC 2.3.1.50]
- sptlc3 (119916950): serine palmitoyltransferase 3 [K00654; EC 2.3.1.50]
- 119906517: ceramide glucosyltransferase-B [K00720; EC 2.4.1.80]
- ugcg (119914861): ceramide glucosyltransferase [K00720; EC 2.4.1.80]
- gba1 (119897566): lysosomal acid glucosylceramidase [K01201; EC 3.2.1.45]
- furina (119890467): furin (paired basic amino acid cleaving enzyme) a [K01349; EC 3.4.21.75]
- furinb (119893111): furin (paired basic amino acid cleaving enzyme) b isoform X1 [K01349; EC 3.4.21.75]
- 119895757: calpain-1 catalytic subunit-like [K01367; EC 3.4.22.52]
- 119899878: calpain-1 catalytic subunit-like [K01367; EC 3.4.22.52]
- 119909865: calpain-1 catalytic subunit-like [K01367; EC 3.4.22.52]
- 119910299: calpain-1 catalytic subunit-like [K01367; EC 3.4.22.52]
- 119910300: calpain-A-like isoform X1 [K01367; EC 3.4.22.52]
- 119910301: calpain-1 catalytic subunit-like [K01367; EC 3.4.22.52]
- capn1 (119913377): calpain-1 catalytic subunit [K01367; EC 3.4.22.52]
- 119917655: calpain-1 catalytic subunit-like [K01367; EC 3.4.22.52]
- blmh (119883225): bleomycin hydrolase [K01372; EC 3.4.22.40]
- padi2 (119884022): protein-arginine deiminase type-2 [K01481; EC 3.5.3.15]
- hal (119893681): histidine ammonia-lyase [K01745; EC 4.3.1.3]
- ppp2r1bb (119882311): serine/threonine-protein phosphatase 2A 65 kDa regulatory subunit A beta isoform [K03456]
- 119888548: serine/threonine-protein phosphatase 2A 55 kDa regulatory subunit B beta isoform isoform X1 [K04354]
- 119888694: serine/threonine-protein phosphatase 2A 55 kDa regulatory subunit B beta isoform-like [K04354]
- ppp2r2aa (119891775): serine/threonine-protein phosphatase 2A 55 kDa regulatory subunit B alpha isoform [K04354]
- ppp2r2ca (119899113): protein phosphatase 2, regulatory subunit B, gamma a [K04354]
- 119915047: serine/threonine-protein phosphatase 2A 55 kDa regulatory subunit B alpha isoform-like [K04354]
- ppp2r2d (119917136): serine/threonine-protein phosphatase 2A 55 kDa regulatory subunit B delta isoform [K04354]
- 119888909: serine/threonine-protein phosphatase 2A catalytic subunit alpha isoform-like [K04382; EC 3.1.3.16]
- 119891592: serine/threonine-protein phosphatase 2A catalytic subunit beta isoform [K04382; EC 3.1.3.16]
- ppp2cab (119895758): serine/threonine-protein phosphatase 2A catalytic subunit alpha isoform [K04382; EC 3.1.3.16]
- kdsr (119902076): 3-ketodihydrosphingosine reductase [K04708; EC 1.1.1.102]
- 119901054: protein-glutamine gamma-glutamyltransferase K-like [K05619; EC 2.3.2.13]
- tgm1l1 (119902515): protein-glutamine gamma-glutamyltransferase K [K05619; EC 2.3.2.13]
- tgm5l (119886554): transglutaminase 5, like isoform X1 [K05622; EC 2.3.2.13]
- 119886962: protein-glutamine gamma-glutamyltransferase 2-like [K05622; EC 2.3.2.13]
- tgm8 (119886967): protein-glutamine gamma-glutamyltransferase 2 [K05622; EC 2.3.2.13]
- 119888111: protein-glutamine gamma-glutamyltransferase 2-like [K05622; EC 2.3.2.13]
- abca12 (119903971): ATP-binding cassette, subfamily A (ABC1), member 12 [K05646]
- tjp1a (119889744): LOW QUALITY PROTEIN: tight junction protein ZO-1 [K05701]
- 119890020: tight junction protein ZO-1-like [K05701]
- tjp1b (119893804): tight junction protein ZO-1 isoform X1 [K05701]
- 119882276: claudin-8-like [K06087]
- cldn8.1 (119882277): claudin-8 [K06087]
- 119882278: claudin-17-like [K06087]
- 119882590: claudin-19-like [K06087]
- 119882594: claudin-19-like [K06087]
- cldnf (119882608): claudin f [K06087]
- 119882610: claudin-3-like [K06087]
- 119882611: claudin-4-like [K06087]
- 119882612: claudin-4-like [K06087]
- 119882613: claudin-4-like [K06087]
- 119882614: claudin-4-like [K06087]
- 119882615: claudin-4-like [K06087]
- 119882616: claudin-4-like [K06087]
- 119882617: claudin-4-like [K06087]
- 119882973: claudin-3-like [K06087]
- 119882974: claudin-3-like [K06087]
- 119883595: claudin-4 [K06087]
- 119886378: claudin-16-like [K06087]
- cldn19 (119886379): claudin-19 isoform X1 [K06087]
- 119887170: claudin-9-like [K06087]
- 119887712: claudin-7-B-like isoform X1 [K06087]
- cldnk (119891024): claudin k [K06087]
- cldn26 (119891715): putative claudin-24 [K06087]
- cldn5a (119892120): claudin 5a [K06087]
- cldni (119893868): claudin i [K06087]
- 119894925: claudin-4-like [K06087]
- 119894927: claudin-4-like [K06087]
- 119894928: claudin-4-like [K06087]
- 119894929: claudin-like protein ZF-A89 [K06087]
- 119894930: claudin-like protein ZF-A89 [K06087]
- 119894931: claudin-4-like isoform X1 [K06087]
- 119894932: claudin-4-like [K06087]
- 119894933: claudin-4-like [K06087]
- cldn7b (119895206): claudin-7-B [K06087]
- 119895474: claudin-3-like [K06087]
- 119895476: claudin-4-like [K06087]
- cldn2 (119895566): claudin-2 [K06087]
- cldn15b (119896192): claudin-15b [K06087]
- cldn12 (119897631): claudin-12 [K06087]
- cldn10a (119899484): claudin-10a [K06087]
- 119899486: claudin-9-like [K06087]
- 119900398: claudin-34-like [K06087]
- 119900663: claudin-7-like [K06087]
- 119901113: putative claudin-24 [K06087]
- 119901193: claudin-18-like [K06087]
- cldn10e (119901383): claudin-10 [K06087]
- 119901392: claudin-10-like [K06087]
- cldn34a (119901406): claudin-34 [K06087]
- cldn18 (119902285): claudin-18 [K06087]
- cldn1 (119902302): claudin-1 [K06087]
- cldn15la (119902636): claudin 15-like a [K06087]
- 119903935: claudin-14-like isoform X1 [K06087]
- 119904144: claudin-10-like isoform X1 [K06087]
- cldn10l2 (119904145): claudin-10 [K06087]
- 119904147: claudin-10-like [K06087]
- 119907273: claudin-4 [K06087]
- 119909421: claudin-20-like [K06087]
- 119910402: claudin-20 [K06087]
- cldn11a (119910512): claudin-11a [K06087]
- cldn23l (119910516): claudin-23 [K06087]
- 119911014: putative claudin-24 [K06087]
- cldn7a (119912863): claudin-7-A [K06087]
- cldn15a (119913469): claudin-15a [K06087]
- 119914689: claudin-5-like [K06087]
- 119914725: claudin-5-like [K06087]
- cldn23.1 (119915093): claudin 23a [K06087]
- oclnb (119891845): occludin [K06088]
- si:ch73-61d6.3 (119900452): occludin [K06088]
- ocln1 (119902248): occludin [K06088]
- oclna (119914734): occludin [K06088]
- col4a4 (119882595): LOW QUALITY PROTEIN: collagen alpha-4(IV) chain [K06237]
- col4a3 (119883277): collagen alpha-5(IV) chain [K06237]
- 119902144: collagen alpha-4(IV) chain-like isoform X1 [K06237]
- 119902146: collagen alpha-1(IV) chain-like [K06237]
- 119903684: collagen alpha-2(IV) chain-like [K06237]
- 119904231: collagen alpha-1(IV) chain-like [K06237]
- col4a5 (119911864): collagen alpha-5(IV) chain isoform X1 [K06237]
- col4a6 (119912490): collagen alpha-6(IV) chain isoform X1 [K06237]
- 119884657: laminin subunit alpha-5-like [K06240]
- 119887244: LOW QUALITY PROTEIN: laminin subunit alpha-3-like [K06240]
- 119902074: LOW QUALITY PROTEIN: laminin subunit alpha-3-like [K06240]
- lama5 (119905073): laminin subunit alpha-5 [K06240]
- 119885778: laminin subunit beta-3-like [K06244]
- lamc2 (119902729): laminin subunit gamma-2 [K06246]
- 119889398: integrin alpha-6-like [K06485]
- 119902203: integrin alpha-6-like isoform X1 [K06485]
- itga6a (119904101): LOW QUALITY PROTEIN: integrin alpha-6 [K06485]
- 119894705: integrin beta-4-like [K06525]
- 119915730: integrin beta-4-like [K06525]
- dsg2.1 (119901258): desmoglein-2.1 isoform X1 [K07597]
- 119901376: desmoglein-2-like [K07597]
- 119902058: desmoglein-2-like [K07597]
- si:ch73-74h11.1 (119902060): desmoglein-2 [K07597]
- 119899792: collagen type XVII alpha [K07603]
- col17a1b (119917569): collagen type XVII alpha [K07603]
- 119886876: keratin, type I cytoskeletal 18-like isoform X1 [K07604]
- krt1-c5 (119892502): keratin, type 1, gene c5 [K07604]
- 119895699: keratin, type I cytoskeletal 13-like [K07604]
- 119895707: keratin, type I cytoskeletal 13-like [K07604]
- 119895715: keratin, type I cytoskeletal 13-like [K07604]
- 119895723: keratin, type I cytoskeletal 13-like [K07604]
- 119895726: keratin, type I cytoskeletal 13-like [K07604]
- 119895734: keratin, type I cytoskeletal 13-like [K07604]
- 119895748: keratin, type I cytoskeletal 13-like isoform X1 [K07604]
- 119895764: keratin, type I cytoskeletal 50 kDa-like [K07604]
- 119895773: keratin, type I cytoskeletal 13-like [K07604]
- 119895800: keratin, type I cytoskeletal 13-like [K07604]
- 119895804: keratin, type I cytoskeletal 13-like [K07604]
- krt15 (119899562): keratin, type I cytoskeletal 15 [K07604]
- krt99 (119899563): keratin 99 [K07604]
- krt98 (119899565): keratin 98 [K07604]
- krt94 (119899571): keratin 94 [K07604]
- 119899780: keratin, type I cytoskeletal 13-like [K07604]
- 119903685: keratin, type I cytoskeletal 18-like isoform X1 [K07604]
- si:ch211-243g18.2 (119914460): keratin, type I cytoskeletal 18 isoform X1 [K07604]
- 119918123: keratin, type I cytoskeletal 13-like [K07604]
- si:dkey-222f2.1 (119886271): intermediate filament protein ON3 [K07605]
- 119886861: keratin, type II cytoskeletal 8-like [K07605]
- 119886877: keratin, type II cytoskeletal 8-like isoform X1 [K07605]
- 119886878: intermediate filament protein ON3-like [K07605]
- 119886879: intermediate filament protein ON3-like [K07605]
- 119903668: keratin, type II cytoskeletal 8-like isoform X1 [K07605]
- 119905732: keratin, type II cytoskeletal 8-like [K07605]
- 119905733: keratin, type II cytoskeletal 8-like [K07605]
- 119906247: keratin, type II cytoskeletal 8-like [K07605]
- st14a (119882371): ST14 transmembrane serine protease matriptase a [K08670; EC 3.4.21.109]
- st14 (119898302): suppressor of tumorigenicity 14 protein homolog [K08670; EC 3.4.21.109]
- 119906001: suppressor of tumorigenicity 14 protein homolog isoform X1 [K08670; EC 3.4.21.109]
- 119889745: proprotein convertase subtilisin/kexin type 6 [K08672; EC 3.4.21.-]
- 119892822: bifunctional epoxide hydrolase 2-like isoform X1 [K08726; EC 3.3.2.10, 3.1.3.76]
- 119901244: bifunctional epoxide hydrolase 2-like isoform X1 [K08726; EC 3.3.2.10, 3.1.3.76]
- 119901687: bifunctional epoxide hydrolase 2-like isoform X1 [K08726; EC 3.3.2.10, 3.1.3.76]
- 119901935: bifunctional epoxide hydrolase 2-like isoform X1 [K08726; EC 3.3.2.10, 3.1.3.76]
- 119903463: bifunctional epoxide hydrolase 2-like isoform X1 [K08726; EC 3.3.2.10, 3.1.3.76]
- 119915610: bifunctional epoxide hydrolase 2-like [K08726; EC 3.3.2.10, 3.1.3.76]
- slc27a1a (119896496): solute carrier family 27 (fatty acid transporter), member 1/4 [K08745; EC 6.2.1.-]
- 119899444: solute carrier family 27 (fatty acid transporter), member 1/4 [K08745; EC 6.2.1.-]
- slc27a4 (119914371): solute carrier family 27 (fatty acid transporter), member 1/4 [K08745; EC 6.2.1.-]
- jupa (119899561): junction plakoglobin [K10056]
- 119918431: junction plakoglobin [K10056]
- elovl1b (119900822): elongation of very long chain fatty acids protein 1b isoform X1 [K10247; EC 2.3.1.199]
- elovl1a (119902107): elongation of very long chain fatty acids protein 1a [K10247; EC 2.3.1.199]
- elovl4a (119897927): elongation of very long chain fatty acids protein 4a [K10249; EC 2.3.1.199]
- 119900839: elongation of very long chain fatty acids protein 4-like [K10249; EC 2.3.1.199]
- elovl8a (119902999): LOW QUALITY PROTEIN: ELOVL fatty acid elongase 8a [K10249; EC 2.3.1.199]
- 119909533: elongation of very long chain fatty acids protein 4-like [K10249; EC 2.3.1.199]
- 119918674: elongation of very long chain fatty acids protein 4-like [K10249; EC 2.3.1.199]
- dspa (119902053): desmoplakin isoform X1 [K10381]
- dst (119917020): dystonin isoform X1 [K10382]
- evplb (119883902): envoplakin [K10383]
- evpla (119899314): envoplakin a [K10383]
- ppl (119918560): periplakin [K10386]
- 119886120: plakophilin-1-like [K10387]
- 119886915: LOW QUALITY PROTEIN: plakophilin-1-like [K10387]
- pkp1a (119905441): plakophilin-1 isoform X1 [K10387]
- plecb (119897992): plectin isoform X1 [K10388]
- ppp2r3b (119904389): serine/threonine-protein phosphatase 2A regulatory subunit B'' subunit beta isoform X1 [K11583]
- ppp2r3a (119910282): serine/threonine-protein phosphatase 2A regulatory subunit B'' subunit alpha isoform X1 [K11583]
- ppp2r3c (119910731): serine/threonine-protein phosphatase 2A regulatory subunit B'' subunit gamma [K11583]
- ppp2r5d (119884135): serine/threonine-protein phosphatase 2A 56 kDa regulatory subunit delta isoform [K11584]
- 119887373: LOW QUALITY PROTEIN: serine/threonine-protein phosphatase 2A 56 kDa regulatory subunit delta isoform-like [K11584]
- ppp2r5a (119908506): serine/threonine-protein phosphatase 2A 56 kDa regulatory subunit alpha isoform isoform X1 [K11584]
- ppp2r5cb (119908686): protein phosphatase 2, regulatory subunit B', gamma b isoform X1 [K11584]
- ppp2r5eb (119910005): protein phosphatase 2, regulatory subunit B', epsilon isoform X1 [K11584]
- ppp2r5ca (119910097): serine/threonine-protein phosphatase 2A 56 kDa regulatory subunit gamma isoform isoform X1 [K11584]
- ppp2r5b (119911738): serine/threonine-protein phosphatase 2A 56 kDa regulatory subunit beta isoform [K11584]
- pkp2 (119918357): plakophilin 2 [K12642]
- 119898118: 1-acylglycerol-3-phosphate O-acyltransferase ABHD5-like isoform X1 [K13699; EC 2.3.1.51]
- 119907897: 1-acylglycerol-3-phosphate O-acyltransferase ABHD5-like [K13699; EC 2.3.1.51]
- col7a1 (119886572): collagen type VII alpha [K16628]
- gba2 (119911761): non-lysosomal glucosylceramidase [K17108; EC 3.2.1.45]
- s100a10a (119908030): protein S100-A10 [K17274]
- 119912524: trichohyalin-like isoform X1 [K18626]
- 119912943: retinitis pigmentosa 1-like 1 protein isoform X1 [K18626]
- s100t (119897601): protein S100-A1 [K23758]
- s100s (119907796): protein S100-A1 [K23758]
- 119906657: protein S100-A4 [K23761]
- s100a11 (119907797): protein S100-A11/13 [K23765]
- si:ch211-105c13.3 (119897602): protein S100-A16 [K23768]
- s100u (119907795): protein S100-A16 [K23768]
- cers3a (119883380): ceramide synthase 2 [K24622; EC 2.3.1.297, 2.3.1.298]
- 119901488: ceramide synthase 2-like [K24622; EC 2.3.1.297, 2.3.1.298]
- kaznb (119886024): kazrin [K28344]
- 119905641: kazrin [K28344]
- 119889888: plakophilin 3 [K28841]
- pkp3a (119893887): plakophilin 3 [K28841]
